5-phospho-alpha-D-ribose 1-diphosphate biosynthesis in Inconstantimicrobium porci

Class: Metabolic intermediate biosynthesis. Proteins placed by automatic annotation (unreviewed entries).

Sub-pathway: 5-phospho-alpha-D-ribose 1-diphosphate from D-ribose 5-phosphate (route I)
Step 1 of 1: ribose-phosphate diphosphokinase (EC 2.7.6.1). Genes: prs (FYJ33_05055, A0A7X2MXE5)
  D-ribose 5-phosphate + ATP = 5-phospho-alpha-D-ribose 1-diphosphate + AMP + H(+) [RHEA:15609]

Not placed at a step:
Member: phosphopentomutase (EC 5.4.2.7). Genes: deoB (FYJ33_10455, A0A7X2MZ93)
  alpha-D-ribose 1-phosphate = D-ribose 5-phosphate [RHEA:18793]
  2-deoxy-alpha-D-ribose 1-phosphate = 2-deoxy-D-ribose 5-phosphate [RHEA:27658]
